Viral life cycle - HIV-1 - Proteus appendicitidis
KEGG pathway papp03250
Organism: Proteus appendicitidis (Prokaryotes > Bacteria > Enterobacteria > Proteus)
Genes are placed on KEGG's reference pathway by orthology. The organism may not use every step.
Only part of this genome's gene assignments is listed here.
Class: Genetic Information Processing > Information processing in viruses

Genes:
* ppiA (QQS39_17270): peptidyl-prolyl cis-trans isomerase A (cyclophilin A) [K03767; EC 5.2.1.8]
